A KEGG organism pathway
Organism: Macrococcus armenti (Prokaryotes > Bacteria > Bacilli > Macrococcus)
The steps and any description are KEGG's general ones. This genome's genes are matched to them by orthology.

## Reaction sequence 1
Step 1: Glycine + Lipoylprotein <=> [Protein]-S8-aminomethyldihydrolipoyllysine + CO2 (R03425, EC 1.4.4.2). Catalysed by glycine cleavage system P protein (glycine dehydrogenase) subunit 1: gcvPA (LAU42_06310); glycine cleavage system P protein (glycine dehydrogenase) subunit 2: gcvPB (LAU42_06305).
Step 2: [Protein]-S8-aminomethyldihydrolipoyllysine + Tetrahydrofolate <=> Dihydrolipoylprotein + 5,10-Methylenetetrahydrofolate + Ammonia (R04125, EC 2.1.2.10). Catalysed by glycine cleavage system T protein (aminomethyltransferase): gcvT (LAU42_06315).
Step 3: Dihydrolipoylprotein => Lipoylprotein. Dihydrolipoylprotein + NAD+ <=> Lipoylprotein + NADH + H+ (R03815, EC 1.8.1.4). Catalysed by dihydrolipoyl dehydrogenase: lpdA (LAU42_04155).
Step 4: From the substrate of step 2: Glycine + Tetrahydrofolate => Ammonia + 5,10-Methylenetetrahydrofolate. Glycine + Tetrahydrofolate + NAD+ <=> 5,10-Methylenetetrahydrofolate + Ammonia + CO2 + NADH + H+ (R01221, EC 1.4.1.27). Catalysed by glycine cleavage system P protein (glycine dehydrogenase) subunit 1: gcvPA; glycine cleavage system P protein (glycine dehydrogenase) subunit 2: gcvPB; dihydrolipoyl dehydrogenase: lpdA; glycine cleavage system T protein (aminomethyltransferase): gcvT; glycine cleavage system H protein: gcvH (LAU42_03140).

## Reaction sequence 2 (genes listed for only part of it)
Step 1: L-Aspartate => 4-Phospho-L-aspartate. ATP + L-Aspartate <=> ADP + 4-Phospho-L-aspartate (R00480, EC 2.7.2.4). Catalysed by aspartate kinase: LAU42_05255.
Step 2: 4-Phospho-L-aspartate => L-Aspartate 4-semialdehyde. L-Aspartate 4-semialdehyde + Orthophosphate + NADP+ <=> 4-Phospho-L-aspartate + NADPH + H+ (R02291, EC 1.2.1.11). Catalysed by aspartate-semialdehyde dehydrogenase: LAU42_05640.
Step 3: L-Aspartate 4-semialdehyde <=> L-Homoserine. Reaction R01773 or R01775. No gene is listed for this step.
Step 4: L-Homoserine => O-Phospho-L-homoserine. ATP + L-Homoserine <=> ADP + O-Phospho-L-homoserine (R01771, EC 2.7.1.39). Catalysed by homoserine kinase: thrB (LAU42_05270).
Step 5: O-Phospho-L-homoserine => L-Threonine. O-Phospho-L-homoserine + H2O <=> L-Threonine + Orthophosphate (R01466, EC 4.2.3.1). Catalysed by threonine synthase: thrC (LAU42_05265).

## Further reactions
  Glycine <=> L-Serine. 5,10-Methylenetetrahydrofolate + Glycine + H2O <=> Tetrahydrofolate + L-Serine (R00945, EC 2.1.2.1). Catalysed by glycine hydroxymethyltransferase: LAU42_10545.
  L-Serine => Pyruvate. L-Serine <=> Pyruvate + Ammonia (R00220, EC 4.3.1.17). Catalysed by L-serine dehydratase: sdaAB (LAU42_04690), sdaAA (LAU42_04695).
  L-Cystathionine <=> L-Cysteine. L-Cystathionine + H2O <=> L-Cysteine + Ammonia + 2-Oxobutanoate (R01001, EC 4.4.1.1). Catalysed by cystathionine gamma-lyase / homocysteine desulfhydrase: LAU42_10670.
  Glycine <=> L-2-Amino-3-oxobutanoic acid. Acetyl-CoA + Glycine <=> CoA + L-2-Amino-3-oxobutanoic acid (R00371, EC 2.3.1.29). Catalysed by glycine C-acetyltransferase: LAU42_11075.
  D-Glycerate => 2-Phospho-D-glycerate. D-Glycerate + ATP <=> 2-Phospho-D-glycerate + ADP (R08572, EC 2.7.1.165). Catalysed by glycerate 2-kinase: LAU42_01355, LAU42_02885.
  2-Phospho-D-glycerate <=> 3-Phospho-D-glycerate (R01518, EC 5.4.2.12). Catalysed by 2,3-bisphosphoglycerate-independent phosphoglycerate mutase: gpmI (LAU42_03070).

This pathway is Glycine, serine and threonine metabolism - Macrococcus armenti.
KEGG pathway mary00260
Class: Metabolism > Amino acid metabolism

## Modules complete in this genome
  Glycine cleavage system (M00621)
